Disease: Meningism
Species: Mus musculus
Database: Rat Genome Database disease ontology annotations
Description: A condition characterized by neck stiffness, headache, and other symptoms suggestive of meningeal irritation, but without actual inflammation of the meninges (MENINGITIS). Spinal fluid pressure may be elevated but spinal fluid is normal. (DeJong, The Neurologic Examination, 4th ed, p673)
Identifier: DOID:9003303
Synonyms: Dupre's syndrome; Dupres Syndrome; Dupre Syndrome; Meningisms; Meningismus; Meningitis Like Reaction
Parent terms: is a Neurologic Manifestations
Evidence codes: ISO sequence orthology

Genes annotated directly (1):
- Ifna2 (interferon alpha 2): ISO from CTD PMID:15951019
